Entner-Doudoroff pathway I in Chlorella ohadii
Subsystem of Chlorella Ohadii GEM (fayazsoleymani/c_ohadii_GEM), a genome-scale metabolic model of Chlorella ohadii. It holds 4 reactions and 4 genes.

- H2O + H+ + 2'-deoxyadenosine -> ammonium + 2'-deoxyinosine in the cytoplasm. deoxyadenosine deaminase (EC 3.5.4.4), encoded by KAI7843495.1. KEGG R02556.
- 3-demethylubiquinol-10 + S-adenosyl-L-methionine -> ubiquinol-10 + H+ + S-adenosyl-L-homocysteine in the mitochondrion. 3-demethylubiquinone-10 3-O-methyltransferase;3-demethylubiquinol-10 3-O-methyltransferase (EC 2.1.1.64), encoded by KAI7840350.1.
- H+ + NADH-P-OR-NOP + glycerone phosphate -> NAD-P-OR-NOP + sn-glycerol 3-phosphate in the mitochondrion. glycerol-3-phosphate dehydrogenase_mitochondrion (EC 1.1.1.94), encoded by KAI7838019.1 or KAI7837256.1. KEGG R00844.
- histidinol [chloroplast] -> histidinol [mitochondrion]. tRXN_HISTIDINOL_ch_mi, no gene assigned.

Genes: KAI7843495.1, KAI7840350.1, KAI7838019.1, KAI7837256.1